Transport in Arenimonas metalli CF5 1
Subsystem of EMBL GEMs Arenimonas metalli CF5 1, a genome-scale metabolic model of Arenimonas metalli CF5 1. It holds 40 reactions and 28 genes.
The model file names no subsystems; reactions are grouped by the subsystem or pathway that their identifiers have in BiGG, VMH, KEGG or MetaCyc, so a group may be only a fragment of its pathway.

- 4-Aminobenzoate [extracellular space] <-> 4-Aminobenzoate [cytosol]. 4 aminobenzoate extracellular to cytosol, no gene assigned.
- ATP [cytosol] + H2O [cytosol] + R Acetoin [extracellular space] -> ADP [cytosol] + H+ [cytosol] + Phosphate [cytosol] + R Acetoin [cytosol]. Acetoin transport via ABC system, no gene assigned.
- Adenosine [extracellular space] + H+ [extracellular space] -> Adenosine [cytosol] + H+ [cytosol]. Adenosine transport in via proton symport, encoded by WP_034214724.1.
- L-Aspartate [extracellular space] + H+ [extracellular space] <-> L-Aspartate [cytosol] + H+ [cytosol]. L aspartate reversible transport via proton symport, encoded by WP_034211683.1.
- ATP [cytosol] + Cadmium [cytosol] + H2O [cytosol] -> ADP [cytosol] + H+ [cytosol] + Phosphate [cytosol] + Cadmium [extracellular space]. Cadmium transport out via ABC system (EC 3.6.3.46), encoded by WP_084590629.1.
- Cadmium [cytosol] + H+ [extracellular space] + Potassium [extracellular space] -> H+ [cytosol] + Potassium [cytosol] + Cadmium [extracellular space]. Cadminum transport out via antiport, encoded by WP_052575173.1.
- Citrate [extracellular space] + H+ [extracellular space] + Mn2+ [extracellular space] -> Citrate [cytosol] + H+ [cytosol] + Mn2+ [cytosol]. Citrate transport in via Mn complex, no gene assigned.
- Citrate [extracellular space] + H+ [extracellular space] + Nickel [extracellular space] -> Citrate [cytosol] + H+ [cytosol] + Nickel [cytosol]. Citrate transport in via Ni complex, no gene assigned.
- Co2+ [cytosol] <-> Co2+ [extracellular space]. Cobalt (Co+2) transport via diffusion (extracellular to cytoplasm), encoded by WP_034210285.1.
- ATP [cytosol] + Cu2+ [cytosol] + H2O [cytosol] -> ADP [cytosol] + H+ [cytosol] + Phosphate [cytosol] + Cu2+ [extracellular space]. Copper export via ATPase (EC 3.6.3.4), encoded by WP_034211178.1 or WP_084590635.1.
- Cytidine [extracellular space] + H+ [extracellular space] -> Cytidine [cytosol] + H+ [cytosol]. Cytidine transport in via proton symport, encoded by WP_034214724.1.
- H+ [extracellular space] + Diacetyl [cytosol] -> H+ [cytosol] + Diacetyl [extracellular space]. Diacetyl transport out via proton antiport, no gene assigned.
- D-Alanine [extracellular space] + H+ [extracellular space] <-> D-Alanine [cytosol] + H+ [cytosol]. D-alanine transport via proton symport, encoded by WP_084590708.1.
- H+ [extracellular space] + D-Serine [extracellular space] <-> H+ [cytosol] + D-Serine [cytosol]. D-serine transport via proton symport, encoded by WP_084590708.1.
- H+ [extracellular space] + Folate [extracellular space] <-> H+ [cytosol] + Folate [cytosol]. Folate transport via proton simport, no gene assigned.
- Fumarate [extracellular space] + H+ [extracellular space] <-> Fumarate [cytosol] + H+ [cytosol]. Fumarate reversible transport via symport, encoded by WP_034211683.1.
- L-Glutamate [extracellular space] + H+ [extracellular space] <-> L-Glutamate [cytosol] + H+ [cytosol]. L glutamate transport via proton symport  reversible, encoded by WP_034211683.1 or WP_034215284.1.
- L-Glutamate [extracellular space] + Sodium [extracellular space] -> L-Glutamate [cytosol] + Sodium [cytosol]. Na+/glutamate symport, encoded by WP_034211683.1.
- Glycine betaine [extracellular space] + H+ [extracellular space] <-> Glycine betaine [cytosol] + H+ [cytosol]. Glycine betaine transport via proton symport, reversible, no gene assigned.
- H+ [periplasm] + Hexadecanoate (n-C16:0) [periplasm] -> H+ [cytosol] + Hexadecanoate (n-C16:0) [cytosol]. Hexadecanoate transport via proton symport, encoded by WP_034211310.1.
- H+ [extracellular space] + 4-Hydroxyphenylacetate [extracellular space] <-> H+ [cytosol] + 4-Hydroxyphenylacetate [cytosol]. Ydroxyphenylacetate transport in via proton symporter, no gene assigned.
- H+ [extracellular space] + L-Isoleucine [extracellular space] <-> H+ [cytosol] + L-Isoleucine [cytosol]. L isoleucine reversible transport via proton symport, no gene assigned.
- H+ [extracellular space] + Myo-Inositol [extracellular space] <-> H+ [cytosol] + Myo-Inositol [cytosol]. Inositol transport in via proton symport, no gene assigned.
- Potassium [extracellular space] -> Potassium [cytosol]. Potassium transport via uniport (facilitated diffusion), encoded by WP_034213836.1.
- L-Lactate [cytosol] + Sodium [cytosol] + 2 H+ [extracellular space] + L-Malate [extracellular space] -> 2 H+ [cytosol] + L-Malate [cytosol] + L-Lactate [extracellular space] + Sodium [extracellular space]. Malate HNa lactate antiporter, encoded by WP_052575280.1.
- H+ [extracellular space] + L-Malate [extracellular space] <-> H+ [cytosol] + L-Malate [cytosol]. L malate reversible transport via proton symport, encoded by WP_034211683.1.
- Magnesium [extracellular space] -> Magnesium [cytosol]. Magnesium transport in/out via permease (no H+), encoded by WP_034210285.1 or WP_034210884.1.
- H+ [periplasm] + Undecaprenyl diphosphate galactose-rhamnose-mannose-abequose-acetyl [cytosol] -> H+ [cytosol] + Undecaprenyl diphosphate galactose-rhamnose-mannose-abequose-acetyl [periplasm]. O-antigen unit (O5) translocase, no gene assigned.
- Undecaprenyl diphosphate galactose-rhamnose-mannose-abequose-acetyl [periplasm] -> Undecaprenyl diphosphate galactose-rhamnose-mannose-abequose-acetyl [extracellular space]. O-antigen unit (O5) translocase, no gene assigned.
- ATP [cytosol] + H2O [cytosol] + Phosphate [extracellular space] -> ADP [cytosol] + H+ [cytosol] + 2 Phosphate [cytosol]. Phosphate transport via ABC system (EC 3.6.3.27), encoded by WP_034215114.1 and WP_034215117.1 and WP_034215120.1 and WP_034215123.1.
- ATP [cytosol] + H2O [cytosol] + Putrescine [extracellular space] -> ADP [cytosol] + H+ [cytosol] + Phosphate [cytosol] + Putrescine [cytosol]. Putrescine transport via ABC system (EC 3.6.3.31), encoded by WP_052575116.1 and WP_084590614.1 and WP_084590650.1 and WP_084590651.1.
- Putrescine [cytosol] + Agmatine [periplasm] <-> Agmatine [cytosol] + Putrescine [periplasm]. Agmatine/putrescine antiporter (periplasm), no gene assigned.
- 3 H+ [cytosol] + NAD+ [cytosol] + Ferredoxin (reduced form 4:2) [cytosol] -> NADH [cytosol] + 2 H+ [extracellular space] + Ferredoxin (oxidized form 4:2) [cytosol]. Ferredoxin:NAD oxidoreductase ( 2 protons traslocation), encoded by WP_034210649.1 and WP_034210650.1 and WP_034215108.1 and WP_034215111.1 and WP_052575473.1 and WP_052575474.1.
- H+ [extracellular space] + Sulfate [extracellular space] -> H+ [cytosol] + Sulfate [cytosol]. Sulfate transport in via proton symport, encoded by WP_034211403.1.
- Sulfur [extracellular space] <-> Sulfur [cytosol]. Sulfur diffusion, spontaneous (no gene).
- H+ [extracellular space] + Thymidine [extracellular space] -> H+ [cytosol] + Thymidine [cytosol]. Thymidine transport in via proton symport, encoded by WP_034214724.1.
- Phosphoenolpyruvate [cytosol] + Trehalose [extracellular space] -> Pyruvate [cytosol] + Alpha,alpha'-Trehalose 6-phosphate [cytosol]. Trehalose transport via PEP:Pyr PTS (EC 2.7.1.69), no gene assigned.
- H+ [extracellular space] + Urate [extracellular space] <-> H+ [cytosol] + Urate [cytosol]. Urate permease, no gene assigned.
- Citrate [extracellular space] + H+ [extracellular space] + Zinc [extracellular space] -> Citrate [cytosol] + H+ [cytosol] + Zinc [cytosol]. Citrate transport in via Zn complex, no gene assigned.
- Zinc [cytosol] + H+ [extracellular space] + Potassium [extracellular space] -> H+ [cytosol] + Potassium [cytosol] + Zinc [extracellular space]. Zinc transport out via antiport, encoded by WP_052575173.1.

Genes: WP_034214724.1, WP_034211683.1, WP_084590629.1, WP_052575173.1, WP_034210285.1, WP_034211178.1, WP_084590635.1, WP_084590708.1, WP_034215284.1, WP_034211310.1, WP_034213836.1, WP_052575280.1, WP_034210884.1, WP_034215114.1, WP_034215117.1, WP_034215120.1, WP_034215123.1, WP_052575116.1, WP_084590614.1, WP_084590650.1, WP_084590651.1, WP_034210649.1, WP_034210650.1, WP_034215108.1, WP_034215111.1, WP_052575473.1, WP_052575474.1, WP_034211403.1